Organism: Mycolicibacterium gilvum Spyr1. Proteins placed by automatic annotation (unreviewed entries).

Member: tRNA-guanosine(34) preQ1 transglycosylase (EC 2.4.2.29). Genes: tgt (Mspyr1_49530, E6TKM2)
  7-aminomethyl-7-carbaguanine + guanosine(34) in tRNA = 7-aminomethyl-7-carbaguanosine(34) in tRNA + guanine [RHEA:24104]

Pathway: tRNA-queuosine biosynthesis (trna modification) in Mycolicibacterium gilvum Spyr1.
